Organism: Streptomyces pactum. Proteins placed by automatic annotation (unreviewed entries).

Sub-pathway: L-seryl-tRNA(Sec) from L-serine and tRNA(Sec)
Step 1 of 1: serine--tRNA ligase (EC 6.1.1.11). Genes: serS (B1H29_18975, A0A1S6JAG8)
  tRNA(Ser) + L-serine + ATP = L-seryl-tRNA(Ser) + AMP + diphosphate + H(+) [RHEA:12292]
  tRNA(Sec) + L-serine + ATP = L-seryl-tRNA(Sec) + AMP + diphosphate + H(+) [RHEA:42580]

Pathway: selenocysteinyl-tRNA(Sec) biosynthesis (aminoacyl-trna biosynthesis) in Streptomyces pactum.
